Tetrahydrofolate interconversion in Adlercreutzia rubneri

Class: One-carbon metabolism. Proteins placed by automatic annotation (unreviewed entries).

Member: glycine hydroxymethyltransferase (EC 2.1.2.1). Genes: glyA (GO707_08625, A0A7K1T6L9)
  (6R)-5,10-methylene-5,6,7,8-tetrahydrofolate + glycine + H2O = (6S)-5,6,7,8-tetrahydrofolate + L-serine [RHEA:15481]
Member: methylenetetrahydrofolate reductase (NADH) (EC 1.5.1.54); methylenetetrahydrofolate reductase [NAD(P)H] (EC 1.5.1.20). Genes: GO707_03380 (A0A7K1T3S8)
  (6S)-5-methyl-5,6,7,8-tetrahydrofolate + NAD(+) = (6R)-5,10-methylene-5,6,7,8-tetrahydrofolate + NADH + H(+) [RHEA:19821]
Member: formate--tetrahydrofolate ligase (EC 6.3.4.3). Genes: fhs (GO707_02970, A0A7K1T488)
  (6S)-5,6,7,8-tetrahydrofolate + formate + ATP = (6R)-10-formyltetrahydrofolate + ADP + phosphate [RHEA:20221]
Member: methylenetetrahydrofolate dehydrogenase (NADP(+)) (EC 1.5.1.5); methenyltetrahydrofolate cyclohydrolase (EC 3.5.4.9). Genes: folD (GO707_02960, A0A7K1T3N3)
  (6R)-5,10-methylene-5,6,7,8-tetrahydrofolate + NADP(+) = (6R)-5,10-methenyltetrahydrofolate + NADPH [RHEA:22812]
  (6R)-5,10-methenyltetrahydrofolate + H2O = (6R)-10-formyltetrahydrofolate + H(+) [RHEA:23700]
